# Histidine metabolism - Capnocytophaga endodontalis
KEGG pathway capn00340
Organism: Capnocytophaga endodontalis (Prokaryotes > Bacteria > Bacteroidota > Capnocytophaga)
Derived from the reference map by orthology, which does not show that the pathway is active here.
Only part of this genome's gene assignments is listed here.
Class: Metabolism > Amino acid metabolism

Reactions
* L-Histidine => Urocanate. L-Histidine <=> Urocanate + Ammonia (R01168, EC 4.3.1.3). Catalysed by histidine ammonia-lyase: CBG49_02230, CBG49_05315.
